A KEGG organism pathway
Organism: Xenorhabdus nematophila ATCC 19061 (Prokaryotes > Bacteria > Enterobacteria > Xenorhabdus)
Derived from the reference map by orthology, which does not show that the pathway is active here.

Reaction sequence 1 (genes listed for only part of it):
(1) Pyruvate => (R)-2-Methylmalate. Reaction R07399. No gene is listed for this step.
(2) (R)-2-Methylmalate <=> 2-Methylmaleate. (R)-2-Methylmalate <=> 2-Methylmaleate + H2O (R03896, EC 4.2.1.35). Catalysed by 3-isopropylmalate/(R)-2-methylmalate dehydratase large subunit: leuC (XNC1_3115); 3-isopropylmalate/(R)-2-methylmalate dehydratase small subunit: XNC1_3114.
(3) 2-Methylmaleate <=> D-erythro-3-Methylmalate. 2-Methylmaleate + H2O <=> D-erythro-3-Methylmalate (R03898, EC 4.2.1.35). Catalysed by 3-isopropylmalate/(R)-2-methylmalate dehydratase large subunit: leuC; 3-isopropylmalate/(R)-2-methylmalate dehydratase small subunit: XNC1_3114.
(4) D-erythro-3-Methylmalate <=> 2-Oxobutanoate. 2-Oxobutanoate + CO2 + NADH + H+ <=> D-erythro-3-Methylmalate + NAD+ (R00994, EC 1.1.1.85). Catalysed by 3-isopropylmalate dehydrogenase: leuB (XNC1_1040).

Further reactions:
* Pyruvate => (S)-2-Acetolactate. (S)-2-Acetolactate + CO2 <=> 2 Pyruvate (R00226, EC 2.2.1.6). Catalysed by acetolactate synthase I/II/III large subunit: XNC1_0368, ilvI (XNC1_1045), XNC1_3581; acetolactate synthase I/III small subunit: ilvH (XNC1_1046); acetolactate synthase II small subunit: ilvM (XNC1_0369).
* Itaconate <=> Itaconyl-CoA. ATP + Itaconate + CoA <=> ADP + Orthophosphate + Itaconyl-CoA (R02404, EC 6.2.1.5). Catalysed by succinyl-CoA synthetase alpha subunit: sucD (XNC1_1412); succinyl-CoA synthetase beta subunit: sucC (XNC1_1411).

This pathway is C5-Branched dibasic acid metabolism - Xenorhabdus nematophila ATCC 19061.
KEGG pathway xne00660
Class: Metabolism > Carbohydrate metabolism
